Pathway: Terpenoid backbone biosynthesis - Treponema brennaborense
KEGG pathway tbe00900
Organism: Treponema brennaborense (Prokaryotes > Bacteria > Spirochaetota > Treponema)
Derived from the reference map by orthology, which does not show that the pathway is active here.
Only part of this genome's gene assignments is listed here.
Class: Metabolism > Metabolism of terpenoids and polyketides

Terpenoids, also known as isoprenoids, are a large class of natural products consisting of isoprene (C5) units. There are two biosynthetic pathways, the mevalonate pathway and the non-mevalonate pathway or the MEP/DOXP pathway, for the terpenoid building blocks: isopentenyl diphosphate (IPP) and dimethylallyl diphosphate (DMAPP). The action of prenyltransferases then generates higher-order building blocks: geranyl diphosphate (GPP), farsenyl diphosphate (FPP), and geranylgeranyl diphosphate (GGPP), which are the precursors of monoterpenoids (C10), sesquiterpenoids (C15), and diterpenoids (C20), respectively. Condensation of these building blocks gives rise to the precursors of sterols (C30) and carotenoids (C40). The MEP/DOXP pathway is absent in higher animals and fungi, but in green plants the MEP/DOXP and mevalonate pathways co-exist in separate cellular compartments. The MEP/DOXP pathway, operating in the plastids, is responsible for the formation of essential oil monoterpenes and linalyl acetate, some sesquiterpenes, diterpenes, and carotenoids and phytol. The mevalonate pathway, operating in the cytosol, gives rise to triterpenes, sterols, and most sesquiterpenes.

Reactions
  D-Glyceraldehyde 3-phosphate + Pyruvate <=> 1-Deoxy-D-xylulose 5-phosphate. Pyruvate + D-Glyceraldehyde 3-phosphate <=> 1-Deoxy-D-xylulose 5-phosphate + CO2 (R05636, EC 2.2.1.7). Catalysed by 1-deoxy-D-xylulose-5-phosphate synthase: Trebr_0136, Trebr_1163.
